Glycolysis in Lacticaseibacillus nasuensis JCM 17158

Class: Carbohydrate degradation. Proteins placed by automatic annotation (unreviewed entries).

Sub-pathway: D-glyceraldehyde 3-phosphate and glycerone phosphate from D-glucose
Step 2 of 4: glucose-6-phosphate isomerase (EC 5.3.1.9). Genes: pgi (FD02_GL000818, A0A0R1JSJ0)
  alpha-D-glucose 6-phosphate = beta-D-fructose 6-phosphate [RHEA:11816]
Step 3 of 4: 6-phosphofructokinase (EC 2.7.1.11). Genes: pfkA (FD02_GL001127, A0A0R1JPA9)
  beta-D-fructose 6-phosphate + ATP = beta-D-fructose 1,6-bisphosphate + ADP + H(+) [RHEA:16109]

Sub-pathway: D-glyceraldehyde 3-phosphate from glycerone phosphate
Step 1 of 1: triose-phosphate isomerase (EC 5.3.1.1). Genes: tpiA (FD02_GL001527, A0A0R1JXH6)
  D-glyceraldehyde 3-phosphate = dihydroxyacetone phosphate [RHEA:18585]

Sub-pathway: pyruvate from D-glyceraldehyde 3-phosphate
Step 2 of 5: phosphoglycerate kinase (EC 2.7.2.3). Genes: pgk (FD02_GL001528, A0A0R1JN51)
  (2R)-3-phosphoglycerate + ATP = (2R)-3-phospho-glyceroyl phosphate + ADP [RHEA:14801]
Step 3 of 5: phosphoglycerate mutase (2,3-diphosphoglycerate-dependent) (EC 5.4.2.11); phosphoglycerate mutase (2,3-diphosphoglycerate-independent) (EC 5.4.2.12). Genes: gpmA (FD02_GL000093, A0A0R1JHV0), gpmA (FD02_GL000286, A0A0R1JIH3)
  (2R)-2-phosphoglycerate = (2R)-3-phosphoglycerate [RHEA:15901]
Step 4 of 5: phosphopyruvate hydratase (EC 4.2.1.11). Genes: eno (FD02_GL001526, A0A0R1JV21)
  (2R)-2-phosphoglycerate = phosphoenolpyruvate + H2O [RHEA:10164]
Step 5 of 5: pyruvate kinase (EC 2.7.1.40). Genes: FD02_GL001128 (A0A0R1JP97)
  pyruvate + ATP = phosphoenolpyruvate + ADP + H(+) [RHEA:18157]
